Pathway: Alanine, aspartate and glutamate metabolism - Musicola paradisiaca
KEGG pathway dda00250
Organism: Musicola paradisiaca (Prokaryotes > Bacteria > Enterobacteria > Musicola)
Genes are placed on KEGG's reference pathway by orthology. The organism may not use every step.
Class: Metabolism > Amino acid metabolism

GABA (gamma-Aminobutyrate) shunt (module M00027, partly present):
1) L-Glutamate => 4-Aminobutanoate. Reaction R00261. No gene is listed for this step.
2) 4-Aminobutanoate <=> Succinate semialdehyde. 4-Aminobutanoate + 2-Oxoglutarate <=> Succinate semialdehyde + L-Glutamate (R01648, EC 2.6.1.19). Catalysed by 4-aminobutyrate aminotransferase: Dd703_1784.
3) Succinate semialdehyde => Succinate. Succinate semialdehyde + NAD+ + H2O <=> Succinate + NADH + H+ (R00713, EC 1.2.1.16). Catalysed by succinate-semialdehyde dehydrogenase / glutarate-semialdehyde dehydrogenase: Dd703_1223, Dd703_1785. Alternatively: Succinate semialdehyde + NADP+ + H2O <=> Succinate + NADPH + H+ (R00714, EC 1.2.1.16, 1.2.1.79). Catalysed by succinate-semialdehyde dehydrogenase / glutarate-semialdehyde dehydrogenase: Dd703_1223, Dd703_1785.

Further reactions:
* L-Glutamate <=> Ammonia + 2-Oxoglutarate. L-Glutamate + NAD+ + H2O <=> 2-Oxoglutarate + Ammonia + NADH + H+ (R00243, EC 1.4.1.3). Catalysed by glutamate dehydrogenase (NAD(P)+): Dd703_1230.
* L-Glutamate <=> Ammonia + 2-Oxoglutarate. L-Glutamate + NADP+ + H2O <=> 2-Oxoglutarate + Ammonia + NADPH + H+ (R00248, EC 1.4.1.13, 1.4.1.3). Catalysed by glutamate dehydrogenase (NAD(P)+): Dd703_1230; glutamate synthase (NADPH) large chain: Dd703_3633; glutamate synthase (NADPH) small chain: Dd703_3634.
* L-Glutamine + 2-Oxoglutarate => L-Glutamate. 2 L-Glutamate + NADP+ <=> L-Glutamine + 2-Oxoglutarate + NADPH + H+ (R00114, EC 1.4.1.13). Catalysed by glutamate synthase (NADPH) large chain: Dd703_3633; glutamate synthase (NADPH) small chain: Dd703_3634.
* L-Glutamate => L-Glutamine. ATP + L-Glutamate + Ammonia <=> ADP + Orthophosphate + L-Glutamine (R00253, EC 6.3.1.2). Catalysed by glutamine synthetase: Dd703_3959.
* L-Glutamine => Ammonia + L-Glutamate. L-Glutamine + H2O <=> L-Glutamate + Ammonia (R00256, EC 6.3.5.5). Catalysed by carbamoyl-phosphate synthase large subunit: Dd703_0593; carbamoyl-phosphate synthase small subunit: Dd703_0592.
* L-Glutamine => Carbamoyl phosphate. 2 ATP + L-Glutamine + HCO3- + H2O <=> 2 ADP + Orthophosphate + L-Glutamate + Carbamoyl phosphate (R00575, EC 6.3.5.5). Catalysed by carbamoyl-phosphate synthase large subunit: Dd703_0593; carbamoyl-phosphate synthase small subunit: Dd703_0592.
* 2-Oxoglutaramate => 2-Oxoglutarate. 2-Oxoglutaramate + H2O <=> 2-Oxoglutarate + Ammonia (R00269, EC 3.5.1.3). Catalysed by omega-amidase: Dd703_0916.
* L-Glutamine => D-Glucosamine 6-phosphate. L-Glutamine + D-Fructose 6-phosphate <=> L-Glutamate + D-Glucosamine 6-phosphate (R00768, EC 2.6.1.16). Catalysed by glutamine---fructose-6-phosphate transaminase (isomerizing): Dd703_3998.
* L-Glutamine => 5-Phosphoribosylamine. 5-Phosphoribosylamine + Diphosphate + L-Glutamate <=> L-Glutamine + 5-Phospho-alpha-D-ribose 1-diphosphate + H2O (R01072, EC 2.4.2.14). Catalysed by amidophosphoribosyltransferase: Dd703_2570.
* (S)-1-Pyrroline-5-carboxylate <=> L-Glutamate. (S)-1-Pyrroline-5-carboxylate + NAD+ + 2 H2O <=> L-Glutamate + NADH + H+ (R00707, EC 1.2.1.88). Catalysed by RHH-type transcriptional regulator, proline utilization regulon repressor / proline dehydrogenase / delta 1-pyrroline-5-carboxylate dehydrogenase: Dd703_3765.
* (S)-1-Pyrroline-5-carboxylate <=> L-Glutamate. (S)-1-Pyrroline-5-carboxylate + NADP+ + 2 H2O <=> L-Glutamate + NADPH + H+ (R00708, EC 1.2.1.88). Catalysed by RHH-type transcriptional regulator, proline utilization regulon repressor / proline dehydrogenase / delta 1-pyrroline-5-carboxylate dehydrogenase: Dd703_3765.
* L-Alanine <=> Pyruvate. L-Alanine + 2-Oxoglutarate <=> Pyruvate + L-Glutamate (R00258, EC 2.6.1.2). Catalysed by alanine-synthesizing transaminase: Dd703_2553.
* 2-Oxosuccinamate => Oxaloacetate. 2-Oxosuccinamate + H2O <=> Oxaloacetate + Ammonia (R00348, EC 3.5.1.3). Catalysed by omega-amidase: Dd703_0916.
* L-Aspartate <=> Oxaloacetate. L-Aspartate + 2-Oxoglutarate <=> Oxaloacetate + L-Glutamate (R00355, EC 2.6.1.1). Catalysed by aspartate aminotransferase: Dd703_1457; aspartate aminotransferase: Dd703_1635.
* L-Aspartate => Oxaloacetate. L-Aspartate + H2O + Oxygen <=> Oxaloacetate + Ammonia + Hydrogen peroxide (R00357, EC 1.4.3.16). Catalysed by L-aspartate oxidase: Dd703_2792.
* L-Asparagine => L-Aspartate. L-Asparagine + H2O <=> L-Aspartate + Ammonia (R00485, EC 3.5.1.1). Catalysed by L-asparaginase: Dd703_1969, Dd703_2924; L-asparaginase / beta-aspartyl-peptidase: Dd703_0141.
* L-Aspartate => Fumarate. L-Aspartate <=> Fumarate + Ammonia (R00490, EC 4.3.1.1). Catalysed by aspartate ammonia-lyase: Dd703_3407.
* L-Aspartate <=> D-Aspartate (R00491, EC 5.1.1.13). Catalysed by aspartate racemase: Dd703_1263, Dd703_1302.
* L-Aspartate <=> L-Asparagine. ATP + L-Aspartate + L-Glutamine + H2O <=> AMP + Diphosphate + L-Asparagine + L-Glutamate (R00578, EC 6.3.5.4). Catalysed by asparagine synthase (glutamine-hydrolysing): Dd703_1111.
* L-Aspartate => N6-(1,2-Dicarboxyethyl)-AMP. GTP + IMP + L-Aspartate <=> GDP + Orthophosphate + N6-(1,2-Dicarboxyethyl)-AMP (R01135, EC 6.3.4.4). Catalysed by adenylosuccinate synthase: Dd703_0540.
* N6-(1,2-Dicarboxyethyl)-AMP => Fumarate. N6-(1,2-Dicarboxyethyl)-AMP <=> Fumarate + AMP (R01083, EC 4.3.2.2). Catalysed by adenylosuccinate lyase: Dd703_2065, Dd703_0215.
* L-Aspartate => N-Carbamoyl-L-aspartate. Carbamoyl phosphate + L-Aspartate <=> Orthophosphate + N-Carbamoyl-L-aspartate (R01397, EC 2.1.3.2). Catalysed by aspartate carbamoyltransferase catalytic subunit: Dd703_3570; aspartate carbamoyltransferase regulatory subunit: Dd703_3571.
* L-Aspartate => N-(L-Arginino)succinate. ATP + L-Citrulline + L-Aspartate <=> AMP + Diphosphate + N-(L-Arginino)succinate (R01954, EC 6.3.4.5). Catalysed by argininosuccinate synthase: Dd703_0086.
* N-(L-Arginino)succinate => Fumarate. N-(L-Arginino)succinate <=> Fumarate + L-Arginine (R01086, EC 4.3.2.1). Catalysed by argininosuccinate lyase: Dd703_0197, Dd703_3518.

Compounds on the reference map, across all species:
Ammonia; Pyruvate; L-Glutamate; 2-Oxoglutarate; Oxaloacetate; L-Alanine; Succinate; L-Aspartate; L-Glutamine; Fumarate; L-Asparagine; Citrate; Carbamoyl phosphate; Succinate semialdehyde; 4-Aminobutanoate; D-Glucosamine 6-phosphate; D-Aspartate; N-Carbamoyl-L-aspartate; 2-Oxoglutaramate; N-Acetyl-L-aspartate; 2-Oxosuccinamate; 5-Phosphoribosylamine; N-(L-Arginino)succinate; N6-(1,2-Dicarboxyethyl)-AMP; (S)-1-Pyrroline-5-carboxylate; N-Acetylaspartylglutamate; beta-Citryl-L-glutamate; N-Acetylaspartylglutamylglutamate

Related pathways:
* Glycolysis / Gluconeogenesis; Citrate cycle (TCA cycle); Arginine biosynthesis; Purine metabolism; Pyrimidine metabolism; Glycine, serine and threonine metabolism; Monobactam biosynthesis; Lysine biosynthesis; Arginine and proline metabolism; Histidine metabolism; beta-Alanine metabolism; Cyanoamino acid metabolism; D-Amino acid metabolism; Glutathione metabolism; Amino sugar and nucleotide sugar metabolism; Pyruvate metabolism; Glyoxylate and dicarboxylate metabolism; Butanoate metabolism; C5-Branched dibasic acid metabolism; Nicotinate and nicotinamide metabolism; Pantothenate and CoA biosynthesis; Porphyrin metabolism; Nitrogen metabolism
